Histidine metabolism in Geobacter uraniireducens Rf4
Subsystem of EMBL GEMs Geobacter uraniireducens Rf4, a genome-scale metabolic model of Geobacter uraniireducens Rf4. It holds 10 reactions and 14 genes.
The model file names no subsystems; reactions are grouped by the subsystem or pathway that their identifiers have in BiGG, VMH, KEGG or MetaCyc, so a group may be only a fragment of its pathway.

1. Phosphoribosylpyrophosphate synthetase, EC 2.7.6.1
   ATP + Alpha-D-Ribose 5-phosphate ⇌ AMP + H+ + 5-Phospho-alpha-D-ribose 1-diphosphate  (cytosol)
   Genes: WP_011940488.1

2. ATP phosphoribosyltransferase, EC 2.4.2.17
   ATP + 5-Phospho-alpha-D-ribose 1-diphosphate → Diphosphate + 1-(5-Phosphoribosyl)-ATP  (cytosol)
   Genes: WP_011940066.1 or WP_041245592.1

3. Phosphoribosyl-ATP pyrophosphatase, EC 3.6.1.31
   H2O + 1-(5-Phosphoribosyl)-ATP → H+ + Diphosphate + 1-(5-Phosphoribosyl)-AMP  (cytosol)
   Genes: WP_011940067.1 or WP_041246192.1

4. Phosphoribosyl-AMP cyclohydrolase, EC 3.5.4.19
   H2O + 1-(5-Phosphoribosyl)-AMP → 1-(5-Phosphoribosyl)-5-[(5-phosphoribosylamino)methylideneamino]imidazole-4-carboxamide  (cytosol)
   Genes: WP_011940067.1

5. 1-(5-phosphoribosyl)-5-[(5-phosphoribosylamino)methylideneamino)imidazole-4-carboxamide isomerase, EC 5.3.1.16
   1-(5-Phosphoribosyl)-5-[(5-phosphoribosylamino)methylideneamino]imidazole-4-carboxamide ⇌ 5-[(5-phospho-1-deoxyribulos-1-ylamino)methylideneamino]-1-(5-phosphoribosyl)imidazole-4-carboxamide  (cytosol)
   Genes: WP_011940835.1

6. Imidazole-glycerol-3-phosphate synthase, EC 4.1.3.-
   L-Glutamine + 5-[(5-phospho-1-deoxyribulos-1-ylamino)methylideneamino]-1-(5-phosphoribosyl)imidazole-4-carboxamide → 5-Amino-1-(5-Phospho-D-ribosyl)imidazole-4-carboxamide + D-erythro-1-(Imidazol-4-yl)glycerol 3-phosphate + L-Glutamate + H+  (cytosol)
   Genes: WP_011938592.1 or (WP_011938592.1 and WP_011938593.1) or (WP_011940834.1 and WP_011940836.1)

7. Imidazoleglycerol-phosphate dehydratase, EC 4.2.1.19
   D-erythro-1-(Imidazol-4-yl)glycerol 3-phosphate → H2O + 3-(Imidazol-4-yl)-2-oxopropyl phosphate  (cytosol)
   Genes: WP_011940837.1

8. Histidinol-phosphate transaminase, EC 2.6.1.9
   L-Glutamate + 3-(Imidazol-4-yl)-2-oxopropyl phosphate → 2-Oxoglutarate + L-Histidinol phosphate  (cytosol)
   Genes: WP_011941059.1

9. Histidinol-phosphatase, EC 3.1.3.15
   H2O + L-Histidinol phosphate → L-Histidinol + Phosphate  (cytosol)
   Genes: WP_011940173.1

10. Histidinol dehydrogenase, EC 1.1.1.23
   H2O + L-Histidinol + 2 NAD+ → 3 H+ + L-Histidine + 2 NADH  (cytosol)
   Genes: WP_011940838.1

Genes: WP_011940066.1, WP_041245592.1, WP_011940838.1, WP_011940173.1, WP_011941059.1, WP_011938592.1, WP_011938593.1, WP_011940834.1, WP_011940836.1, WP_011940837.1, WP_011940067.1, WP_041246192.1, WP_011940835.1, WP_011940488.1